MapMan bin: Redox homeostasis > thiol-based redox regulation > thioredoxin activities > X-type thioredoxin
Species: Glycine max
Database: MapMan bin assignment (MapMan store resource 533)
Identifier: 10.4.3.4
Parent bin: Redox homeostasis > thiol-based redox regulation > thioredoxin activities

Genes assigned to this bin (2):
- glyma.10g285000
- LOC100306601 (thioredoxin-like superfamily protein)
